MapMan bin: Protein biosynthesis > organelle machinery > plastidial ribosome > plastidial ribosome-associated proteins
Species: Aegilops tauschii
Database: MapMan bin assignment (PLAZA 5.0)
Identifier: 17.7.2.3
Parent bin: Protein biosynthesis > organelle machinery > plastidial ribosome
Child terms with annotated genes: Protein biosynthesis > organelle machinery > plastidial ribosome > plastidial ribosome-associated proteins > ribosome biogenesis factor (PAC) (1); Protein biosynthesis > organelle machinery > plastidial ribosome > plastidial ribosome-associated proteins > ribosome biogenesis factor (CRASS) (1); Protein biosynthesis > organelle machinery > plastidial ribosome > plastidial ribosome-associated proteins > ribosome biogenesis factor (RsgA) (1); Protein biosynthesis > organelle machinery > plastidial ribosome > plastidial ribosome-associated proteins > ribosome biogenesis factor (CGL20) (1); Protein biosynthesis > organelle machinery > plastidial ribosome > plastidial ribosome-associated proteins > ribosome biogenesis factor (RBF1) (6); Protein biosynthesis > organelle machinery > plastidial ribosome > plastidial ribosome-associated proteins > ribosome biogenesis GTPase (RgbA) (1)

Protein biosynthesis > organelle machinery > plastidial ribosome > plastidial ribosome-associated proteins > ribosome biogenesis factor (PAC) (1):
AET1Gv20599600

Protein biosynthesis > organelle machinery > plastidial ribosome > plastidial ribosome-associated proteins > ribosome biogenesis factor (CRASS) (1):
AET1Gv20629500

Protein biosynthesis > organelle machinery > plastidial ribosome > plastidial ribosome-associated proteins > ribosome biogenesis factor (RsgA) (1):
- AET2Gv20637300

Protein biosynthesis > organelle machinery > plastidial ribosome > plastidial ribosome-associated proteins > ribosome biogenesis factor (CGL20) (1):
AET6Gv20589800

Protein biosynthesis > organelle machinery > plastidial ribosome > plastidial ribosome-associated proteins > ribosome biogenesis factor (RBF1) (6):
- AET1Gv20179800
- AET2Gv20097000
- AET4Gv20652900
- AET5Gv20998600
- AET7Gv20207800
- AET7Gv20287800

Protein biosynthesis > organelle machinery > plastidial ribosome > plastidial ribosome-associated proteins > ribosome biogenesis GTPase (RgbA) (1):
- AET1Gv20650100
